Path2Models BMID000000141088: Tyrosine metabolism
Organism: Caenorhabditis briggsae
17 reactions and 19 genes.
The model assigns no subsystems; reactions are grouped by the KEGG pathway of their KEGG reaction, so a group may be only a fragment of its pathway. Arrows are two-way because the pipeline did not curate directions.

reaction | equation | compartment | EC | gene rule | PMID
L-tyrosine:2-oxoglutarate aminotransferase | 2-oxoglutarate + L-tyrosine zwitterion <-> 3-(4-hydroxyphenyl)pyruvate + L-glutamate | intracellular | 2.6.1.1, 2.6.1.5, 2.6.1.57, 2.6.1.9 | CBG07591 or CBG05011 or CBG16248 or CBG22238 | -
4-Hydroxyphenylpyruvate:oxygen oxidoreductase (hydroxylating,decarboxylating) | CO(2) + homogentisate <-> 3-(4-hydroxyphenyl)pyruvate + dioxygen | intracellular | 1.13.11.27 | CBG14622 or CBG18361 | -
3-(4-Hydroxyphenyl)pyruvate keto-enol-isomerase | 3-(4-hydroxyphenyl)pyruvate <-> 3-(4-hydroxyphenyl)pyruvate | intracellular | 5.3.2.1 | CBG13302 | -
L-Tyrosine:oxygen oxidoreductase (deaminating) | H(+) + H2O + dioxygen + L-tyrosine zwitterion <-> H(+) + NH4(+) + 3-(4-hydroxyphenyl)pyruvate + hydrogen peroxide | intracellular | 1.4.3.2 | CBG05011 or CBG07591 or CBG16248 or CBG22238 | -
L-tyrosine:pyruvate aminotransferase | pyruvate + L-tyrosine zwitterion <-> 3-(4-hydroxyphenyl)pyruvate + L-alanine zwitterion | intracellular | 2.6.1.58 | CBG05011 or CBG07591 or CBG16248 or CBG22238 | -
3,4-dihydroxyphenetylamine,ascorbate:oxygen oxidoreductase (beta-hydroxylating) | H(+) + H2O + L-dehydroascorbate + noradrenaline <-> ascorbate + dopamine + dioxygen | intracellular | 1.14.17.1 | CBG07714 | -
3,4-Dihydroxy-L-phenylalanine carboxy-lyase | H(+) + L-dopa zwitterion <-> CO(2) + dopamine | intracellular | 4.1.1.25, 4.1.1.28 | CBG00668 | -
L-tyrosine carboxy-lyase (tyramine-forming) | H(+) + L-tyrosine zwitterion <-> CO(2) + tyramine | intracellular | 4.1.1.25, 4.1.1.28 | CBG00668 | -
Homogentisate:oxygen 1,2-oxidoreductase (decyclizing) | H(+) + 4-maleylacetoacetate <-> homogentisate + dioxygen | intracellular | 1.13.11.5 | CBG12429 | -
L-Tyrosine,tetrahydrobiopterin:oxygen oxidoreductase (3-hydroxylating) | 5,6,7,8-tetrahydrobiopterin + dioxygen + L-tyrosine zwitterion <-> H2O + D-erythro-7,8-dihydrobiopterin + L-dopa zwitterion | intracellular | 1.14.16.2 | CBG07026 | -
1,2-Benzenediol:oxygen oxidoreductase | dioxygen + 2 L-tyrosine zwitterion <-> 2 L-dopa zwitterion | intracellular | 1.10.3.1, 1.14.18.1 | CBG07026 | -
4-Maleylacetoacetate cis-trans-isomerase | 4-maleylacetoacetate <-> 4-fumarylacetoacetate(2-) | intracellular | 5.2.1.2 | CBG00257 or CBG20309 | -
4-fumarylacetoacetate fumarylhydrolase | H2O + 4-fumarylacetoacetate(2-) <-> H(+) + acetoacetate + fumarate(2-) | intracellular | 3.7.1.2 | CBG05065 | -
R03943 | H(+) + S-adenosyl-L-homocysteine + Hordenine <-> S-adenosyl-L-methionine + N-methyltyraminium | intracellular | 2.1.1.- | CBG03598 | -
Succinate-semialdehyde:NADP+ oxidoreductase | 2 H(+) + succinate(2-) + NADPH <-> 4-oxobutanoate + H2O + NADP(+) | intracellular | 1.2.1.16, 1.2.1.79 | CBG20774 | -
Succinate-semialdehyde:NAD+ oxidoreductase | 2 H(+) + NADH(2-) + succinate(2-) <-> 4-oxobutanoate + H2O + NAD(+) | intracellular | 1.2.1.16, 1.2.1.24 | CBG20774 | -
3,4-dihydroxyphenylethyleneglycol:NAD+ oxidoreductase | 3,4-dihydroxyphenylethyleneglycol + NAD(+) <-> H(+) + NADH(2-) + 3,4-dihydroxymandelaldehyde | intracellular | 1.1.1.1 | CBG17892 or CBG23238 or CBG23239 | -

Genes: CBG14622, CBG18361, CBG07591, CBG05011, CBG16248, CBG22238, CBG20774, CBG17892, CBG23238, CBG23239, CBG07714, CBG00668, CBG00257, CBG20309, CBG12429, CBG13302, CBG07026, CBG03598, CBG05065